Organism: Halorubrum saccharovorum. Proteins placed by automatic annotation (unreviewed entries).

Sub-pathway: L-isoleucine from 2-oxobutanoate
Step 2 of 4: ketol-acid reductoisomerase (NADP(+)) (EC 1.1.1.86); ketol-acid reductoisomerase [NAD(P)(+)] (EC 1.1.1.383); ketol-acid reductoisomerase (NAD(+)) (EC 1.1.1.382). Genes: ilvC (FK85_28210, A0A0F8D5D2)
  (2R)-2,3-dihydroxy-3-methylbutanoate + NADP(+) = (2S)-2-acetolactate + NADPH + H(+) [RHEA:22068]
  (2R,3R)-2,3-dihydroxy-3-methylpentanoate + NADP(+) = (S)-2-ethyl-2-hydroxy-3-oxobutanoate + NADPH + H(+) [RHEA:13493]
  (2R)-2,3-dihydroxy-3-methylbutanoate + NAD(+) = (2S)-2-acetolactate + NADH + H(+) [RHEA:30627]
Step 4 of 4: branched-chain-amino-acid transaminase (EC 2.6.1.42). Genes: ilvE (FK85_05880, A0A081EUQ1)
  L-valine + 2-oxoglutarate = 3-methyl-2-oxobutanoate + L-glutamate [RHEA:24813]
  L-isoleucine + 2-oxoglutarate = (S)-3-methyl-2-oxopentanoate + L-glutamate [RHEA:24801]
  L-leucine + 2-oxoglutarate = 4-methyl-2-oxopentanoate + L-glutamate [RHEA:18321]

Not placed at a step:
Other members. Genes: FK85_13870 (A0A081EX02), FK85_31930 (A0A0F8AX05)

Pathway: L-isoleucine biosynthesis (amino-acid biosynthesis) in Halorubrum saccharovorum.
